Urate degradation in Litoreibacter janthinus

Class: Purine metabolism. Proteins placed by automatic annotation (unreviewed entries).

Other members. Genes: SAMN04488002_2074 (A0A1I6GWG4)
